Pathway: Mucin type O-glycan biosynthesis - Pteronotus mesoamericanus (Parnell's mustached bat)
KEGG pathway ppam00512
Organism: Pteronotus mesoamericanus (Parnell's mustached bat) (Eukaryotes > Animals > Mammals > Chiroptera)
Projected from a reference pathway through KEGG orthologs, so not all of it need apply to this organism.
Class: Metabolism > Glycan biosynthesis and metabolism

O-glycan biosynthesis, mucin type core (module M00056, partly present)
1) [Protein]-L-serine + UDP-N-acetyl-D-galactosamine => Tn antigen. UDP-N-acetyl-D-galactosamine + [Protein]-L-serine <=> UDP + Tn antigen (R05907, EC 2.4.1.41). Catalysed by polypeptide N-acetylgalactosaminyltransferase: GALNT5 (129061677), GALNT3 (129061698), GALNT13 (129061868), GALNT14 (129064839), GALNT16 (129065936), GALNT10 (129066524), GALNT7 (129072559), GALNTL6 (129072560), GALNT2 (129073053), GALNT8 (129075754), GALNT4 (129075939), GALNT1 (129078676), GALNT12 (129079668), GALNT18 (129080557), GALNT17 (129083753), GALNT6 (129084839), GALNTL5 (129086734), GALNT11 (129086771), GALNT9 (129087495), GALNT15 (129088222).
2) Tn antigen => Thomsen-Friedenreich antigen. UDP-D-galactose + Tn antigen <=> UDP + Thomsen-Friedenreich antigen (R05908, EC 2.4.1.122). Catalysed by glycoprotein-N-acetylgalactosamine 3-beta-galactosyltransferase: C1GALT1 (129063357); C1GALT1-specific chaperone 1: C1GALT1C1 (129065420).
3) Thomsen-Friedenreich antigen => (Gal)1 (GalNAc)1 (GlcNAc)1 (Ser/Thr)1. UDP-N-acetyl-D-glucosamine + Thomsen-Friedenreich antigen <=> UDP + G00025 (R05912, EC 2.4.1.102). Catalysed by beta-1,3-galactosyl-O-glycosyl-glycoprotein beta-1,6-N-acetylglucosaminyltransferase: GCNT1 (129078249); N-acetylglucosaminyltransferase 3, mucin type: GCNT3 (129063496); beta-1,6-N-acetylglucosaminyltransferase 4: GCNT4 (129074443).
4) From the product of step 1: Tn antigen => (GalNAc)1 (GlcNAc)1 (Ser/Thr)1. Reaction R05909. No gene is listed for this step.
5) (GalNAc)1 (GlcNAc)1 (Ser/Thr)1 => (GalNAc)1 (GlcNAc)2 (Ser/Thr)1. UDP-N-acetyl-D-glucosamine + G00028 <=> UDP + G00029 (R05915, EC 2.4.1.148). Catalysed by N-acetylglucosaminyltransferase 3, mucin type: GCNT3.
6) From the product of step 1: Tn antigen => (GalNAc)1 (GlcNAc)1 (Ser/Thr)1. UDP-N-acetyl-D-glucosamine + Tn antigen <=> UDP + G00031 (R05910, EC 2.4.1.102). Catalysed by beta-1,3-galactosyl-O-glycosyl-glycoprotein beta-1,6-N-acetylglucosaminyltransferase: GCNT1.

Further reactions
* Tn antigen => Sialyl-Tn antigen. CMP-N-acetylneuraminate + Tn antigen <=> CMP + Sialyl-Tn antigen (R05911, EC 2.4.3.3). Catalysed by alpha-N-acetylgalactosaminide alpha-2,6-sialyltransferase (sialyltransferase 7A): ST6GALNAC1 (129086655).
* Thomsen-Friedenreich antigen => Sialyl T antigen. CMP-N-acetylneuraminate + Thomsen-Friedenreich antigen <=> CMP + Sialyl T antigen (R05913, EC 2.4.3.4). Catalysed by beta-galactoside alpha-2,3-sialyltransferase (sialyltransferase 4A): ST3GAL1 (129084340); beta-galactoside alpha-2,3-sialyltransferase (sialyltransferase 4B): ST3GAL2 (129075205).
* Sialyl T antigen => (Gal)1 (GalNAc)1 (Neu5Ac)2 (Ser/Thr)1. CMP-N-acetylneuraminate + Sialyl T antigen <=> CMP + G00027 (R05914, EC 2.4.3.3, 2.4.3.7). Catalysed by N-acetylgalactosaminide alpha-2,6-sialyltransferase (sialyltransferase 7C): ST6GALNAC3 (129065593); N-acetylgalactosaminide alpha-2,6-sialyltransferase (sialyltransferase 7D): ST6GALNAC4 (129079592); alpha-N-acetylgalactosaminide alpha-2,6-sialyltransferase (sialyltransferase 7A): ST6GALNAC1; alpha-N-acetylgalactosaminide alpha-2,6-sialyltransferase (sialyltransferase 7B): 129073987, ST6GALNAC2 (129086495).
* Thomsen-Friedenreich antigen => (Gal)1 (GalNAc)1 (Neu5Ac)1 (Ser/Thr)1. CMP-N-acetylneuraminate + Thomsen-Friedenreich antigen <=> CMP + G10794 (R12704, EC 2.4.3.3). Catalysed by alpha-N-acetylgalactosaminide alpha-2,6-sialyltransferase (sialyltransferase 7A): ST6GALNAC1; alpha-N-acetylgalactosaminide alpha-2,6-sialyltransferase (sialyltransferase 7B): 129073987, ST6GALNAC2.
* Thomsen-Friedenreich antigen => (Gal)1 (GalNAc)1 (GlcNAc)1 (Ser/Thr)1. UDP-N-acetyl-D-glucosamine + Thomsen-Friedenreich antigen <=> UDP + G13153 (R12705). Catalysed by beta-1,3-N-acetylglucosaminyltransferase 3: B3GNT3 (129074834).
* (GalNAc)1 (GlcNAc)1 (Ser/Thr)1 => (Gal)1 (GalNAc)1 (GlcNAc)1 (Ser/Thr)1. UDP-D-galactose + G00031 <=> UDP + G00032 (R07628, EC 2.4.1.-). Catalysed by beta-1,4-galactosyltransferase 5: B4GALT5 (129070626).
